# Pentose and glucuronate interconversions - Nocardia yunnanensis
KEGG pathway nyu00040
Organism: Nocardia yunnanensis (Prokaryotes > Bacteria > Actinomycetota > Nocardia)
Genes are placed on KEGG's reference pathway by orthology. The organism may not use every step.
Class: Metabolism > Carbohydrate metabolism

Reactions
UDP-glucose <=> UDP-glucuronate. UDP-glucose + H2O + 2 NAD+ <=> UDP-glucuronate + 2 NADH + 2 H+ (R00286, EC 1.1.1.22). Catalysed by UDPglucose 6-dehydrogenase: D7D52_04395.
D-Xylulose <=> D-Xylulose 5-phosphate. ATP + D-Xylulose <=> ADP + D-Xylulose 5-phosphate (R01639, EC 2.7.1.17). Catalysed by xylulokinase: xylB (D7D52_09605), xylB (D7D52_14815).
D-Glucose 1-phosphate => UDP-glucose. UTP + D-Glucose 1-phosphate <=> Diphosphate + UDP-glucose (R00289, EC 2.7.7.9). Catalysed by UTP--glucose-1-phosphate uridylyltransferase: D7D52_02925, D7D52_19105.
D-Fructuronate <=> D-Mannonate. D-Mannonate + NAD+ <=> D-Fructuronate + NADH + H+ (R02454, EC 1.1.1.57). Catalysed by fructuronate reductase: D7D52_20675.
D-Xylose <=> D-Xylulose (R01432, EC 5.3.1.5). Catalysed by xylose isomerase: D7D52_14810.
D-Ribulose 5-phosphate <=> D-Xylulose 5-phosphate (R01529, EC 5.1.3.1). Catalysed by ribulose-phosphate 3-epimerase: rpe (D7D52_11980).
D-Ribulose <=> D-Ribulose 5-phosphate. ATP + D-Ribulose <=> ADP + D-Ribulose 5-phosphate (R01526, EC 2.7.1.16). Catalysed by L-ribulokinase: araB (D7D52_14805).
L-Arabinose <=> L-Ribulose (R01761, EC 5.3.1.4). Catalysed by L-arabinose isomerase: D7D52_14795.
L-Ribulose <=> L-Ribulose 5-phosphate. ATP + L-Ribulose <=> ADP + L-Ribulose 5-phosphate (R02439, EC 2.7.1.16). Catalysed by L-ribulokinase: araB.
L-Ribulose 5-phosphate <=> D-Xylulose 5-phosphate (R05850, EC 5.1.3.4). Catalysed by L-ribulose-5-phosphate 4-epimerase: D7D52_14800.
